Organism: Corchorus capsularis
Source: CcapsularisCyc enzyme list, placed on PMN pathways by enzyme name (computationally predicted pathway/genome database)

Reactions in order:
1. H+ + methylglyoxal + NADPH => hydroxyacetone + NADP+ (EC 1.1.1.21)
   enzyme: methylglyoxal reductase, encoded by CCACVL1_23645, CCACVL1_23646, CCACVL1_22785, CCACVL1_22896, CCACVL1_22897, CCACVL1_01658, CCACVL1_22788, CCACVL1_23648, CCACVL1_05840, CCACVL1_07823, CCACVL1_22797
2. hydroxyacetone + NADH + H+ <=> (S)-propane-1,2-diol + NAD+
   no enzyme is linked to this step in the database

Genes (11): CCACVL1_23645, CCACVL1_23646, CCACVL1_22785, CCACVL1_22896, CCACVL1_22897, CCACVL1_01658, CCACVL1_22788, CCACVL1_23648, CCACVL1_05840, CCACVL1_07823, CCACVL1_22797

This is the pathway methylglyoxal degradation III

Identifier: PWY-5453
Pathway class: Methylglyoxal Detoxification
Linked pathways: methylglyoxal -> L-threonine degradation III (to methylglyoxal)
Evidence in the reference record: experimental

Summary (from the reference record of this pathway):
General Background

Methylglyoxal is produced in small amounts during glycolysis (via glycerone phosphate), fatty acid metabolism (via acetone), and protein metabolism (via aminoacetone). Methylglyoxal is highly toxic, most likely as a result of its interaction with protein side chains (see [PMID 10597025] for a review). There are several pathways for the detoxification of methylglyoxal, based on different enzymes that are able to convert methylglyoxal to less toxic compounds. These enzymes include glyoxalase enzymes, methylglyoxal reductases, aldose reductases, aldehyde reductases and methylglyoxal dehydrogenases.

About This Pathway

There are several pathways for the removal of methylglyoxal. In this pathway, methylglyoxal is reduced to acetol by the action of various enymes possessing L-glyceraldehyde 3-phosphate reductase activity. Most of the enzymes that have been characterized with this activity belong to the family of NADPH-dependent aldo-keto reductases (AKRs). For example, the human aldose reductase (EC 1.1.1.21) and aldehyde reductase (EC 1.1.1.2) are both capable of reducing methylglyoxal to acetol [PMID 1537826]. Other mammalian AKRs that were shown to catalyze this reaction include AKR1, AKR1A, AKR1B1, AKR7, AKR7A2 and AKR7A5 [PMID 16919, 10510318, 12123834, 12604212].

Several Escherichia coli K-12 enzymes homologous to the mammalian AKRs have also been shown to catalyze the same reaction [PMID 9095467]. Overexpression of the aldo-keto reductase AKR14A1, encoded by the yghZ gene, leads to increased resistance to methylglyoxal [PMID 12583903]. In addition, three other genes ( yeaE, dkgA, and dkgB) were shown to encode proteins with similar activities [PMID 16077126]. All four proteins were purified, and shown to catalyze the reaction in vitro, in the presence of NADPH. A similar enzyme has been identified in cyanobacteria [PMID 16804176].

A variation has been found in the Saccharomycete fungus Cyberlindnera mrakii, in which an NADH-dependent methylglyoxal reductase has been documented [Inoue92].

Prolonged incubations of Escherichia coli cell-free extracts with methylglyoxal resulted in conversion of acetol to (S)-propane-1,2-diol [PMID 16077126]. The enzyme proposed to catalyze this reaction is L-1,2-propanediol dehydrogenase / glycerol dehydrogenase [PMID 6183251, 3920199]. A similar conversion has been observed in other microorganisms, such as Thermoanaerobacterium thermosaccharolyticum [Cameron86]. In bacteria (S)-propane-1,2-diol is a dead-end metabolite and exits the cell rapidly [PMID 2644239].

The same reaction has also been observed in mammalian systems, where it is catalyzed by aldose reductase [PMID 1537826]. In mammals (S)-propane-1,2-diol is metabolized in the liver to L-lactate [PMID 1537826].
